# Coenzyme metabolism > tetrapyrrole biosynthesis > heme biosynthesis and modification > non-canonical heme oxygenase

Organism: Zea mays
Source: MapMan bin assignment (MapMan store resource 537)

Genes assigned to this bin (1):
- LOC100281321 (uncharacterized LOC100281321)

Identifier: 7.12.5.4
Parent bin: Coenzyme metabolism > tetrapyrrole biosynthesis > heme biosynthesis and modification
